Sulfur metabolism - Humulus lupulus (common hop)
KEGG pathway hlp00920
Organism: Humulus lupulus (common hop) (Eukaryotes > Plants > Eudicots > Hemp family)
Genes are placed on KEGG's reference pathway by orthology. The organism may not use every step.
Only part of this genome's gene assignments is listed here.
Class: Metabolism > Energy metabolism

Sulfur is an essential element for life and the metabolism of organic sulfur compounds plays an important role in the global sulfur cycle. Sulfur occurs in various oxidation states ranging from +6 in sulfate to -2 in sulfide (H2S). Sulfate reduction can occur in both an energy consuming assimilatory pathway and an energy producing dissimilatory pathway. The assimilatory pathway, which is found in a wide range of organisms, produces reduced sulfur compounds for the biosynthesis of S-containing amino acids and does not lead to direct excretion of sulfide. In the dissimilatory pathway, which is restricted to obligatory anaerobic bacterial and archaeal lineages, sulfate (or sulfur) is the terminal electron acceptor of the respiratory chain producing large quantities of inorganic sulfide. Both pathways start from the activation of sulfate by reaction with ATP to form adenylyl sulfate (APS). In the assimilatory pathway APS is converted to 3'-phosphoadenylyl sulfate (PAPS) and then reduced to sulfite, and sulfite is further reduced to sulfide by the assimilatory sulfite reductase. In the dissimilatory pathway APS is directly reduced to sulfite, and sulfite is further reduced to sulfide by the dissimilatory sulfite reductase. The capacity for oxidation of sulfur is quite widespread among bacteria and archaea, comprising phototrophs and chemolithoautotrophs. The SOX (sulfur-oxidation) system is a well-known sulfur oxidation pathway and is found in both photosynthetic and non-photosynthetic sulfur-oxidizing bacteria. Green sulfur bacteria and purple sulfur bacteria carry out anoxygenic photosynthesis with reduced sulfur compounds such as sulfide and elemental sulfur, as well as thiosulfate (in some species with the SOX system), as the electron donor for photoautotrophic growth. In some chemolithoautotrophic sulfur oxidizers (such as Thiobacillus denitrificans), it has been suggested that dissimilatory sulfur reduction enzymes operate in the reverse direction, forming a sulfur oxidation pathway from sulfite to APS and then to sulfate.

Reactions:
Sulfite <=> Hydrogen sulfide. Hydrogen sulfide + 6 Oxidized ferredoxin + 3 H2O <=> Sulfite + 6 Reduced ferredoxin + 6 H+ (R00859, EC 1.8.7.1). Catalysed by sulfite reductase (ferredoxin): 133790425.
O-Acetyl-L-serine + Hydrogen sulfide => L-Cysteine. O-Acetyl-L-serine + Hydrogen sulfide <=> L-Cysteine + Acetate (R00897, EC 2.5.1.47). Catalysed by L-3-cyanoalanine synthase/ cysteine synthase: 133796731.
3'-Phosphoadenylyl sulfate => Adenylyl sulfate. 3'-Phosphoadenylyl sulfate + H2O <=> Adenylyl sulfate + Orthophosphate (R00508, EC 3.1.3.7). Catalysed by 3'(2'), 5'-bisphosphate nucleotidase: 133794140, 133794173; 3'(2'), 5'-bisphosphate nucleotidase / inositol polyphosphate 1-phosphatase: 133802108.
Sulfite => Sulfate. Sulfite + Oxygen + H2O <=> Sulfate + Hydrogen peroxide (R00533, EC 1.8.3.1). Catalysed by sulfite oxidase: 133817080.
Thiosulfate => Sulfite. Thiosulfate + Cyanide ion <=> Sulfite + Thiocyanate (R01931, EC 2.8.1.1). Catalysed by thiosulfate/3-mercaptopyruvate sulfurtransferase: 133829913.

Modules complete in this genome:
Cysteine biosynthesis, serine => cysteine (M00021)
Assimilatory sulfate reduction, plants, sulfate => H2S (M00987)
